Pathway: Efferocytosis - Leopardus geoffroyi (Geoffroy's cat)
KEGG pathway lgf04148
Organism: Leopardus geoffroyi (Geoffroy's cat) (Eukaryotes > Animals > Mammals > Carnivora)
Projected from a reference pathway through KEGG orthologs, so not all of it need apply to this organism.
Class: Cellular Processes > Transport and catabolism

Interactions and regulation (reference wiring, genes placed by orthology)
Key: -> activation, -| inhibition, => induced expression, =| repressed expression, --- binding, -+- dissociation, ..> indirect effect, -/- lost interaction, ... state change.
CASP3 -> XKR9 group (XKR9, XKR7, XKR4, XKR6)
CASP3 -| ATP8A2 group (ATP8A2, ATP8A1, ATP11C, ATP11A, ATP11B, 123588772 [DRS2])
XKR9 group --- BSG
XKR9 group ... Phosphatidylserine
Phosphatidylserine --- MFGE8; GAS6; PROS1; ADGRB1; TIMD4/HAVCR1/HAVCR2; AGER; STAB1/STAB2
MFGE8 --- ITGAV
ITGAV --- ITGB3/ITGB5
ITGB3/ITGB5 --- PTK2
PTK2 phosphorylates BCAR1
BCAR1 --- CRKL/CRK
CRKL/CRK -> DOCK1 (binding/association)
DOCK1 -> RAC1
RAC1 -> ABCA1
GAS6 --- MERTK; AXL; TYRO3
MERTK -> MAPK1/MAPK3 (indirect effect)
MAPK1/MAPK3 => PTGS2; ATP2A2/ATP2A1/ATP2A3 (indirect effect)
PTGS2 -> Prostaglandin E2 (indirect effect)
Prostaglandin E2 -> PTGER2/PTGER4
PTGER2/PTGER4 -> CREB1 (indirect effect)
CREB1 => TGFB1
ATP2A2/ATP2A1/ATP2A3 -| CAMK2A group (CAMK2A, CAMK2G, CAMK2D, CAMK2B) (indirect effect)
CAMK2A group phosphorylates MAPK12 group (MAPK12, MAPK11, MAPK14, MAPK13)
MAPK12 group phosphorylates MAPKAPK2
MAPKAPK2 ... ALOX5 (phosphorylation)
AXL --- ELMO1
ELMO1 --- DOCK1
TYRO3 --- ELMO1
PROS1 --- MERTK; TYRO3
ADGRB1 --- ELMO1
TIMD4/HAVCR1/HAVCR2 -> RAC1
AGER --- RAC1
STAB1/STAB2 --- GULP1
GULP1 -> RAC1
ATP8A2 group --- CDC50B/CDC50A/123610781 [TMEM30]
ATP8A2 group ... Phosphatidylserine
ATP --- P2RY2/P2RY12
UTP --- P2RY2/P2RY12
Sphingosine 1-phosphate --- S1PR1
S1PR1 -> NFATC2 group (NFATC2, NFATC1, NFATC3, NFATC4)
NFATC2 group => HIF1A/ARNT
HIF1A/ARNT => EPO
EPO --- EPOR
EPOR -> JAK2
JAK2 phosphorylates MAPK1/MAPK3
MAPK1/MAPK3 -> CEBPB
CEBPB => PPARG
PPARG --- RXRA
PPARG => MERTK; GAS6; MFGE8; CD36
CX3CL1 --- CX3CR1
CX3CR1 => MERTK (indirect effect)
THBS1 --- CD36
CD36 -> MAP2K1/MAP2K2 (indirect effect)
MAP2K1/MAP2K2 phosphorylates MAPK1/MAPK3
ANO6 group (ANO6, ANO3, ANO4, ANO5, ANO7, ANO9) ... Phosphatidylserine
CALR --- LRP1; C1QA/C1QB/C1QC
C1QA/C1QB/C1QC --- LRP1; SCARF1
LRP1 --- GULP1
SCARF1 --- GULP1
CD47 --- SIRPA group (SIRPA, 123579823 [SIRPA_B1_G], 123580387 [SIRPA_B1_G], 123580389 [SIRPA_B1_G], 123580393 [SIRPA_B1_G], 123580398 [SIRPA_B1_G])
SIRPA group -> PTPN6; PTPN11/123596990 [PTPN11]; SIGLEC10; PECAM1
SIGLEC10 -> PTPN6; PTPN11/123596990 [PTPN11]
PECAM1 -> PTPN6
PECAM1 --- PECAM1
ADAM17/ADAM10/ADAM9 -| MERTK
MEGF11/MEGF10 --- C1QA/C1QB/C1QC; GULP1
RAB5A/RAB5B/RAB5C --- TGFBRAP1 group (TGFBRAP1, VPS8, VPS11, VPS16, VPS18, VPS33A)
S-Adenosyl-L-methionine -> DNMT3A
DNMT3A -| DUSP5 group (DUSP5, DUSP2, DUSP4, DUSP16, DUSP8, DUSP7) (indirect effect)
DUSP5 group -| MAPK1/MAPK3
NAD+ -> SIRT1
SIRT1 -> PBX1
PBX1 => IL10
SLC66A1 ... L-Arginine
VPS11 group (VPS11, VPS16, VPS18, VPS33A, VPS39, VPS41) --- RAB7A/RAB7B/123595921 [RAB7A]
LIPA -> NR1H3/NR1H2; PPARD/PPARG
NR1H3/NR1H2 => 123604211 [ALOX15]; ABCA1; TGFB1
PLA2G15 -> PPARD/PPARG

Genes
123579083: ubiquinol-cytochrome c reductase iron-sulfur subunit [K00411; EC 7.1.1.8]
123604211: arachidonate 15-lipoxygenase [K00460; EC 1.13.11.33]
ALOX5 (123576762): arachidonate 5-lipoxygenase [K00461; EC 1.13.11.34]
LIPA (123576394): lysosomal acid lipase/cholesteryl ester hydrolase [K01052; EC 3.1.1.13]
ARG2 (123584026): arginase [K01476; EC 3.5.3.1]
ARG1 (123609012): arginase [K01476; EC 3.5.3.1]
ODC1 (123581597): ornithine decarboxylase [K01581; EC 4.1.1.17]
123599913: ornithine decarboxylase [K01581; EC 4.1.1.17]
CASP3 (123585211): caspase 3 [K02187; EC 3.4.22.56]
PANX1 (123601011): pannexin 1 [K03443]
PROS1 (123610758): protein S [K03908]
C1QA (123597351): complement C1q subcomponent subunit A [K03986]
C1QB (123597353): complement C1q subcomponent subunit B [K03987]
C1QC (123597352): complement C1q subcomponent subunit C [K03988]
CX3CR1 (123575788): CX3C chemokine receptor 1 [K04192]
PTGER2 (123583834): prostaglandin E receptor 2 [K04259]
PTGER4 (123577389): prostaglandin E receptor 4 [K04261]
P2RY2 (123601195): P2Y purinoceptor 2 [K04269]
S1PR1 (123598325): (RefSeq) sphingosine 1-phosphate receptor 1 [K04288]
P2RY12 (123611392): P2Y purinoceptor 12 [K04298]
MAP2K1 (123582852): mitogen-activated protein kinase kinase 1 [K04368; EC 2.7.12.2]
MAP2K2 (123605114): mitogen-activated protein kinase kinase 2 [K04369; EC 2.7.12.2]
MAPK1 (123587689): mitogen-activated protein kinase 1/3 [K04371; EC 2.7.11.24]
MAPK3 (123589819): mitogen-activated protein kinase 1/3 [K04371; EC 2.7.11.24]
RAC1 (123589226): Ras-related C3 botulinum toxin substrate 1 [K04392]
CASP7 (123577093): caspase 7 [K04397; EC 3.4.22.60]
CRKL (123587674): C-crk adapter molecule crk [K04438]
CRK (123604418): C-crk adapter molecule crk [K04438]
MAPK12 (123590106): p38 MAP kinase [K04441; EC 2.7.11.24]
MAPK11 (123590107): p38 MAP kinase [K04441; EC 2.7.11.24]
MAPK14 (123609628): p38 MAP kinase [K04441; EC 2.7.11.24]
MAPK13 (123609632): p38 MAP kinase [K04441; EC 2.7.11.24]
MAPKAPK2 (123586989): mitogen-activated protein kinase-activated protein kinase 2 [K04443; EC 2.7.11.1]
NFATC1 (123587919): nuclear factor of activated T-cells, cytoplasmic 1 [K04446]
JAK2 (123593688): Janus kinase 2 [K04447; EC 2.7.10.2]
DUSP5 (123577063): dual specificity protein phosphatase [K04459; EC 3.1.3.16, 3.1.3.48]
DUSP2 (123581170): dual specificity protein phosphatase [K04459; EC 3.1.3.16, 3.1.3.48]
DUSP4 (123586522): dual specificity protein phosphatase [K04459; EC 3.1.3.16, 3.1.3.48]
DUSP16 (123591419): dual specificity protein phosphatase [K04459; EC 3.1.3.16, 3.1.3.48]
DUSP8 (123602106): dual specificity protein phosphatase [K04459; EC 3.1.3.16, 3.1.3.48]
DUSP7 (123605701): dual specificity protein phosphatase [K04459; EC 3.1.3.16, 3.1.3.48]
PPARD (123609611): peroxisome proliferator-activated receptor delta [K04504]
CAMK2A (123576376): calcium/calmodulin-dependent protein kinase (CaM kinase) II [K04515; EC 2.7.11.17]
CAMK2G (123577405): calcium/calmodulin-dependent protein kinase (CaM kinase) II [K04515; EC 2.7.11.17]
CAMK2D (123593459): calcium/calmodulin-dependent protein kinase (CaM kinase) II [K04515; EC 2.7.11.17]
CAMK2B (123606146): calcium/calmodulin-dependent protein kinase (CaM kinase) II [K04515; EC 2.7.11.17]
LRP1 (123590048): (RefSeq) prolow-density lipoprotein receptor-related protein 1 isoform X1 [K04550]
ADGRB1 (123585386): adhesion G protein-coupled receptor B1 [K04596]
SPHK2 (123578097): sphingosine kinase [K04718; EC 2.7.1.91]
SPHK1 (123604047): sphingosine kinase [K04718; EC 2.7.1.91]
EPOR (123605309): erythropoietin receptor [K05079]
AXL (123578884): AXL receptor tyrosine kinase [K05115; EC 2.7.10.1]
TYRO3 (123581938): TYRO3 protein tyrosine kinase 3 [K05116; EC 2.7.10.1]
MERTK (123581130): c-mer proto-oncogene tyrosine kinase [K05117; EC 2.7.10.1]
EPO (123589746): erythropoietin [K05437]
IL10 (123586991): interleukin 10 [K05443]
GAS6 (123600607): growth arrest-specific 6 [K05464]
CX3CL1 (123579205): C-X3-C motif chemokine 1 [K05508]
ABCA1 (123592931): ATP-binding cassette, subfamily A (ABC1), member 1 [K05641]
PTPN6 (123591695): tyrosine-protein phosphatase non-receptor type 6 [K05697; EC 3.1.3.48]
PTK2 (123585404): focal adhesion kinase 1 [K05725; EC 2.7.10.2]
BCAR1 (123579458): breast cancer anti-estrogen resistance 1 [K05726]
ATP2A2 (123588216): P-type Ca2+ transporter type 2A [K05853; EC 7.2.2.10]
ATP2A1 (123589548): P-type Ca2+ transporter type 2A [K05853; EC 7.2.2.10]
ATP2A3 (123603155): P-type Ca2+ transporter type 2A [K05853; EC 7.2.2.10]
CREB1 (123599378): cyclic AMP-responsive element-binding protein 1 [K05870]
ADAM17 (123581619): (RefSeq) disintegrin and metalloproteinase domain-containing protein 17 isoform X1 [K06059; EC 3.4.24.86]
PLA2G15 (123579345): lysophospholipase III [K06129; EC 3.1.1.5]
CD36 (123606378): (RefSeq) platelet glycoprotein 4 [K06259]
CD47 (123610829): (RefSeq) leukocyte surface antigen CD47 isoform X1 [K06266]
PECAM1 (123604500): (RefSeq) platelet endothelial cell adhesion molecule isoform X1 [K06471]
ITGAV (123599190): (RefSeq) integrin alpha-V [K06487]
ITGB3 (123603873): (RefSeq) integrin beta-3 [K06493]
BSG (123604949): (RefSeq) basigin isoform X1 [K06535]
123579823: signal-regulatory protein beta-1-like [K06551]
123580387: signal-regulatory protein beta-1-like [K06551]
123580389: signal-regulatory protein beta-1-like [K06551]
123580393: signal-regulatory protein beta-1-like [K06551]
123580398: signal-regulatory protein beta-1-like [K06551]
SIRPA (123580402): (RefSeq) tyrosine-protein phosphatase non-receptor type substrate 1 isoform X1 [K06551]
ITGB5 (123610995): integrin beta 5 [K06588]
ADAM10 (123582947): (RefSeq) disintegrin and metalloproteinase domain-containing protein 10 isoform X1 [K06704; EC 3.4.24.81]
SIGLEC10 (123577985): sialic acid binding Ig-like lectin 10 [K06749]
ADAM9 (123588726): disintegrin and metalloproteinase domain-containing protein 9 [K06834; EC 3.4.24.-]
PTPN11 (123588275): tyrosine-protein phosphatase non-receptor type 11 [K07293; EC 3.1.3.48]
123596990: tyrosine-protein phosphatase non-receptor type 11 [K07293; EC 3.1.3.48]
SLC2A1 (123597718): MFS transporter, SP family, solute carrier family 2 (facilitated glucose transporter), member 1 [K07299]
RAB14 (123593215): Ras-related protein Rab-14 [K07881]
RAB5A (123611620): Ras-related protein Rab-5A [K07887]
RAB5B (123590884): Ras-related protein Rab-5B [K07888]
RAB5C (123603723): Ras-related protein Rab-5C [K07889]
123595921: Ras-related protein Rab-7A [K07897; EC 3.6.5.2]
RAB7A (123606064): Ras-related protein Rab-7A [K07897; EC 3.6.5.2]
RAB7B (123586795): Ras-related protein Rab-7B [K07898]
RAB17 (123599691): Ras-related protein Rab-17 [K07909]
CALR (123605346): calreticulin [K08057]
HIF1A (123583956): hypoxia-inducible factor 1 alpha [K08268]
RXRA (123593597): retinoid X receptor alpha [K08524]
PPARG (123605991): peroxisome proliferator-activated receptor gamma [K08530]
NR1H2 (123578702): liver X receptor beta [K08535]
NR1H3 (123601656): liver X receptor alpha [K08536]
CPT1A (123602038): carnitine O-palmitoyltransferase 1, liver isoform [K08765; EC 2.3.1.21]
ARNT (123598661): aryl hydrocarbon receptor nuclear translocator [K09097]
PBX1 (123586334): pre-B-cell leukemia transcription factor 1 [K09355]
CEBPB (123580031): CCAAT/enhancer binding protein (C/EBP), beta [K10048]
CH25H (123576393): cholesterol 25-hydroxylase [K10223; EC 1.14.99.38]
SIRT1 (123576587): NAD-dependent protein deacetylase sirtuin 1 [K11411; EC 2.3.1.286]
PTGS2 (123584985): prostaglandin-endoperoxide synthase 2 [K11987; EC 1.14.99.1]
ELMO1 (123606704): engulfment and cell motility protein 1 [K12366]
SGK1 (123609040): serum/glucocorticoid-regulated kinase 1 [K13302; EC 2.7.11.1]
TGFB1 (123578892): transforming growth factor beta-1 [K13375]
DOCK1 (123577207): dedicator of cytokinesis protein 1 [K13708]
ATP8A2 (123588178): phospholipid-transporting ATPase [K14802; EC 7.6.2.1]
123588772: phospholipid-transporting ATPase [K14802; EC 7.6.2.1]
ATP8A1 (123596047): phospholipid-transporting ATPase [K14802; EC 7.6.2.1]
PLA2G6 (123591580): calcium-independent phospholipase A2 [K16343; EC 3.1.1.4]
THBS1 (123583187): thrombospondin 1 [K16857]
MFGE8 (123582481): lactadherin [K17253]
NFATC2 (123580006): nuclear factor of activated T-cells, cytoplasmic 2 [K17332]
NFATC3 (123579341): nuclear factor of activated T-cells, cytoplasmic 3 [K17333]
NFATC4 (123583469): nuclear factor of activated T-cells, cytoplasmic 4 [K17334]
DNMT3A (123581447): DNA (cytosine-5)-methyltransferase 3 [K17398; EC 2.1.1.37]
STAB2 (123592088): stabilin-2 [K19013]
STAB1 (123605720): stabilin-1 [K19020]
ANO5 (123601494): anoctamin-5 [K19480]
ANO3 (123601507): anoctamin-3 [K19498]
ANO4 (123589894): anoctamin-4 [K19499]
ANO6 (123591158): anoctamin-6 [K19500]
ANO7 (123599732): anoctamin-7 [K19501]
ANO9 (123602157): anoctamin-9 [K19503]
CPT1B (123592183): carnitine O-palmitoyltransferase 1, muscle isoform [K19523; EC 2.3.1.21]
CPT1C (123578732): carnitine O-palmitoyltransferase 1, brain isoform [K19524; EC 2.3.1.21]
AGER (123608183): receptor for advanced glycosylation end products [K19722]
TGFBRAP1 (123580608): vacuolar protein sorting-associated protein 3 [K20177]
VPS8 (123611152): vacuolar protein sorting-associated protein 8 [K20178]
VPS11 (123600769): vacuolar protein sorting-associated protein 11 [K20179]
VPS16 (123580424): vacuolar protein sorting-associated protein 16 [K20180]
VPS18 (123583144): vacuolar protein sorting-associated protein 18 [K20181]
VPS33A (123587576): vacuolar protein sorting-associated protein 33A [K20182]
VPS39 (123581927): Vam6/Vps39-like protein vacuolar protein sorting-associated protein 39 [K20183]
VPS41 (123606257): vacuolar protein sorting-associated protein 41 [K20184]
HAVCR1 (123611615): (RefSeq) hepatitis A virus cellular receptor 1 isoform X5 [K20413]
HAVCR2 (123611609): (RefSeq) hepatitis A virus cellular receptor 2 isoform X1 [K20414]
GULP1 (123599198): PTB domain-containing engulfment adapter protein 1 [K23285]
SLC66A1 (123597289): solute carrier family 66 (lysosomal lysine-arginine transporter), member 1 [K23678]
MEGF11 (123582857): multiple epidermal growth factor-like domains protein 10/11 [K24068]
MEGF10 (123603069): multiple epidermal growth factor-like domains protein 10/11 [K24068]
SCARF1 (123604411): scavenger receptor class F member 1 [K24318]
XKR7 (123580327): XK-related protein 4/6/7 [K26811]
XKR4 (123586245): XK-related protein 4/6/7 [K26811]
XKR6 (123589724): XK-related protein 4/6/7 [K26811]
XKR9 (123586080): XK-related protein 9 [K26814]
ATP11C (123595057): phospholipid-transporting ATPase [K26934; EC 7.6.2.1]
ATP11A (123600116): phospholipid-transporting ATPase [K26934; EC 7.6.2.1]
ATP11B (123611200): phospholipid-transporting ATPase [K26934; EC 7.6.2.1]
CDC50B (123583951): cell cycle control protein 50 [K26935]
CDC50A (123608624): cell cycle control protein 50 [K26935]
123610781: cell cycle control protein 50 [K26935]
TIMD4 (123575690): T-cell immunoglobulin and mucin domain-containing protein 4 [K26936]
